Lysine degradation in Muribaculaceae bacterium sp2 (metagenomic species pangenome msp_0653)
Subsystem of Gut microbiome atlas model msp_0653, a genome-scale metabolic model of Muribaculaceae bacterium sp2 (metagenomic species pangenome msp_0653). It holds 3 reactions.
The model file names no subsystems; reactions are grouped by the subsystem or pathway that their identifiers have in BiGG, VMH, KEGG or MetaCyc, so a group may be only a fragment of its pathway.

- L-3-Aminobutyryl-CoA → NH3 + Crotonyl-CoA in the cytosol. L-3-Aminobutyryl-CoA ammonia-lyase (EC 4.3.1.14), no gene assigned.
- H2O + NAD + 4-Trimethylammoniobutanal → NADH + 2 H+ + gamma-butyrobetaine in the cytosol. 4-Trimethylammoniobutanal:NAD+ 1-oxidoreductase (EC 1.2.1.3, 1.2.1.47), no gene assigned.
- Glycine + 4-Trimethylammoniobutanal ⇌ 3-Hydroxy-N6,N6,N6-trimethyl-L-lysine in the cytosol. 5,10-Methylenetetrahydrofolate:glycine hydroxymethyltransferase (EC 2.1.2.1, 4.1.2.-), no gene assigned.